Protein homeostasis > proteolysis > serine-type peptidase activities > S1-class protease (Deg)
Triticum dicoccoides, MapMan bin assignment (PLAZA 5.0)

Identifier: 19.4.2.3
Parent bin: Protein homeostasis > proteolysis > serine-type peptidase activities

Genes assigned to this bin (20):
TRIDC7BG014360, TRIDC1BG068950, TRIDC6AG046480, TRIDC7AG023850, LOC119317631, LOC119344108, TRIDC1BG015850, LOC119364495, LOC119324281, TRIDC1AG016150, TRIDC6BG054190, LOC119286577, LOC119295187, TRIDC1AG047070, LOC119299100, TRIDC1AG038900, LOC119348842, TRIDC2AG047440, TRIDC1AG060260, TRIDC6BG025480
